Predicted complex CRYBA4-EML5
Organism: Homo sapiens
Complex Portal accession: CPX-18360

Components:
- CRYBA4 (Beta-crystallin A4, UniProt P53673)
- EML5 (Echinoderm microtubule-associated protein-like 5, UniProt Q05BV3)

hu.MAP: huMAP3_01215.1
Evidence: machine learning method evidence used in automatic assertion (ECO:0008004)